Organism: Triticum dicoccoides
Source: MapMan bin assignment (PLAZA 5.0)

Genes assigned to this bin (2):
- LOC119365973 (2-methoxy-6-polyprenyl-1,4-benzoquinol methylase, mitochondrial)
- TRIDC2AG070290

MapMan bin: Coenzyme metabolism > prenylquinone biosynthesis > ubiquinone biosynthesis > C-methyltransferase (COQ5)
Identifier: 7.8.3.3
Parent bin: Coenzyme metabolism > prenylquinone biosynthesis > ubiquinone biosynthesis
